Organism: Blautia obeum. Proteins placed by automatic annotation (unreviewed entries).

Sub-pathway: UDP from UMP (UMPK route)
Step 1 of 1: UMP kinase (EC 2.7.4.22). Genes: pyrH (ROSSTS7063_02945, A0A564UI65)
  UMP + ATP = UDP + ADP [RHEA:24400]

Sub-pathway: CTP from UDP
Step 2 of 2: CTP synthase (glutamine hydrolyzing) (EC 6.3.4.2). Genes: pyrG (ROSSTS7063_02821, A0A174S4Q1)
  UTP + L-glutamine + ATP + H2O = CTP + L-glutamate + ADP + phosphate + 2 H(+) [RHEA:26426]
  L-glutamine + H2O = L-glutamate + NH4(+) [RHEA:15889]
  UTP + NH4(+) + ATP = CTP + ADP + phosphate + 2 H(+) [RHEA:16597]

Pathway: CTP biosynthesis via de novo pathway (pyrimidine metabolism) in Blautia obeum.
